Pathway: Sulfur metabolism - Blattabacterium Cpu (Cryptocercus punctulatus)
KEGG pathway bcp00920
Organism: Blattabacterium Cpu (Cryptocercus punctulatus) (Prokaryotes > Bacteria > Bacteroidota > Blattabacterium)
Projected from a reference pathway through KEGG orthologs, so not all of it need apply to this organism.
Class: Metabolism > Energy metabolism

Sulfur is an essential element for life and the metabolism of organic sulfur compounds plays an important role in the global sulfur cycle. Sulfur occurs in various oxidation states ranging from +6 in sulfate to -2 in sulfide (H2S). Sulfate reduction can occur in both an energy consuming assimilatory pathway and an energy producing dissimilatory pathway. The assimilatory pathway, which is found in a wide range of organisms, produces reduced sulfur compounds for the biosynthesis of S-containing amino acids and does not lead to direct excretion of sulfide. In the dissimilatory pathway, which is restricted to obligatory anaerobic bacterial and archaeal lineages, sulfate (or sulfur) is the terminal electron acceptor of the respiratory chain producing large quantities of inorganic sulfide. Both pathways start from the activation of sulfate by reaction with ATP to form adenylyl sulfate (APS). In the assimilatory pathway APS is converted to 3'-phosphoadenylyl sulfate (PAPS) and then reduced to sulfite, and sulfite is further reduced to sulfide by the assimilatory sulfite reductase. In the dissimilatory pathway APS is directly reduced to sulfite, and sulfite is further reduced to sulfide by the dissimilatory sulfite reductase. The capacity for oxidation of sulfur is quite widespread among bacteria and archaea, comprising phototrophs and chemolithoautotrophs. The SOX (sulfur-oxidation) system is a well-known sulfur oxidation pathway and is found in both photosynthetic and non-photosynthetic sulfur-oxidizing bacteria. Green sulfur bacteria and purple sulfur bacteria carry out anoxygenic photosynthesis with reduced sulfur compounds such as sulfide and elemental sulfur, as well as thiosulfate (in some species with the SOX system), as the electron donor for photoautotrophic growth. In some chemolithoautotrophic sulfur oxidizers (such as Thiobacillus denitrificans), it has been suggested that dissimilatory sulfur reduction enzymes operate in the reverse direction, forming a sulfur oxidation pathway from sulfite to APS and then to sulfate.

Reactions:
  Sulfite <=> Hydrogen sulfide. Hydrogen sulfide + 3 NADP+ + 3 H2O <=> Sulfite + 3 NADPH + 3 H+ (R00858, EC 1.8.1.2). Catalysed by sulfite reductase (NADPH) flavoprotein alpha-component: cysJ (BLBCPU_264).
  3'-Phosphoadenylyl sulfate => Adenylyl sulfate. 3'-Phosphoadenylyl sulfate + H2O <=> Adenylyl sulfate + Orthophosphate (R00508, EC 3.1.3.7). Catalysed by bifunctional oligoribonuclease and PAP phosphatase NrnA: BLBCPU_438.
